Phosphatidylinositol phosphate biosynthesis in Spheniscus mendiculus

Class: Phospholipid metabolism. Proteins placed by automatic annotation (unreviewed entries).

Member: phosphatidylinositol-4,5-bisphosphate 3-kinase (EC 2.7.1.153); non-specific serine/threonine protein kinase (EC 2.7.11.1); phosphatidylinositol 3-kinase (EC 2.7.1.137); phosphatidylinositol-4-phosphate 3-kinase (EC 2.7.1.154). Genes: PIK3CG (FQV24_0013435, A0A8J4MJI3)
  a 1,2-diacyl-sn-glycero-3-phospho-(1D-myo-inositol-4,5-bisphosphate) + ATP = a 1,2-diacyl-sn-glycero-3-phospho-(1D-myo-inositol-3,4,5-trisphosphate) + ADP + H(+) [RHEA:21292]
  L-seryl-[protein] + ATP = O-phospho-L-seryl-[protein] + ADP + H(+) [RHEA:17989]
  a 1,2-diacyl-sn-glycero-3-phospho-(1D-myo-inositol) + ATP = a 1,2-diacyl-sn-glycero-3-phospho-(1D-myo-inositol-3-phosphate) + ADP + H(+) [RHEA:12709]
  a 1,2-diacyl-sn-glycero-3-phospho-(1D-myo-inositol 4-phosphate) + ATP = a 1,2-diacyl-sn-glycero-3-phospho-(1D-myo-inositol-3,4-bisphosphate) + ADP + H(+) [RHEA:18373]
Member: phosphatidylinositol-4,5-bisphosphate 3-kinase (EC 2.7.1.153); phosphatidylinositol 3-kinase (EC 2.7.1.137). Genes: Pik3cd (FQV24_0007692, A0A8J4I3R8)
  a 1,2-diacyl-sn-glycero-3-phospho-(1D-myo-inositol-4,5-bisphosphate) + ATP = a 1,2-diacyl-sn-glycero-3-phospho-(1D-myo-inositol-3,4,5-trisphosphate) + ADP + H(+) [RHEA:21292]
  1-octadecanoyl-2-(5Z,8Z,11Z,14Z)-eicosatetraenoyl-sn-glycero-3-phospho-1D-myo-inositol 4,5-bisphosphate + ATP = 1-octadecanoyl-2-(5Z,8Z,11Z,14Z-eicosatetraenoyl)-sn-glycero-3-phospho-(1D-myo-inositol 3,4,5-triphosphate) + ADP + H(+) [RHEA:43396]
  a 1,2-diacyl-sn-glycero-3-phospho-(1D-myo-inositol) + ATP = a 1,2-diacyl-sn-glycero-3-phospho-(1D-myo-inositol-3-phosphate) + ADP + H(+) [RHEA:12709]
